# Taurine and hypotaurine metabolism - Streptomyces hygroscopicus subsp. jinggangensis TL01
KEGG pathway sho00430
Organism: Streptomyces hygroscopicus subsp. jinggangensis TL01 (Prokaryotes > Bacteria > Actinomycetota > Streptomyces)
The steps and any description are KEGG's general ones. This genome's genes are matched to them by orthology.
Class: Metabolism > Metabolism of other amino acids

Phosphate acetyltransferase-acetate kinase pathway, acetyl-CoA => acetate (module M00579, complete in this genome):
1) Acetyl-CoA <=> Acetyl phosphate. Acetyl-CoA + Orthophosphate <=> CoA + Acetyl phosphate (R00230, EC 2.3.1.8). Catalysed by phosphate acetyltransferase: SHJGH_6261.
2) Acetyl phosphate <=> Acetate. ATP + Acetate <=> ADP + Acetyl phosphate (R00315, EC 2.7.2.1). Catalysed by acetate kinase: SHJGH_6260.

Further reactions:
  L-Cysteate => Taurine. L-Cysteate <=> Taurine + CO2 (R01682, EC 4.1.1.15). Catalysed by glutamate decarboxylase: SHJGH_5285.
  2-Oxoglutarate + Taurine => L-Glutamate + Sulfoacetaldehyde. Taurine + 2-Oxoglutarate <=> Sulfoacetaldehyde + L-Glutamate (R01684, EC 2.6.1.55). Catalysed by taurine---2-oxoglutarate transaminase: SHJGH_5164.
  L-Glutamate => 2-Oxoglutarate. L-Glutamate + NAD+ + H2O <=> 2-Oxoglutarate + Ammonia + NADH + H+ (R00243, EC 1.4.1.2). Catalysed by glutamate dehydrogenase: SHJGH_4227.
  Taurine => 5-L-Glutamyl-taurine. (5-L-Glutamyl)-peptide + Taurine <=> Peptide + 5-L-Glutamyl-taurine (R01687, EC 2.3.2.2). Catalysed by gamma-glutamyltranspeptidase / glutathione hydrolase: SHJGH_7153, SHJGH_7173, SHJGH_8394.
  Taurine => Aminoacetaldehyde + Sulfite. Taurine + 2-Oxoglutarate + Oxygen <=> Sulfite + Aminoacetaldehyde + Succinate + CO2 (R05320, EC 1.14.11.17). Catalysed by taurine dioxygenase: SHJGH_1592.
  L-Alanine <=> Pyruvate. L-Alanine + NAD+ + H2O <=> Pyruvate + Ammonia + NADH + H+ (R00396, EC 1.4.1.1). Catalysed by alanine dehydrogenase: SHJGH_2984.
  3-Sulfino-L-alanine => Hypotaurine. 3-Sulfino-L-alanine <=> Hypotaurine + CO2 (R02466, EC 4.1.1.15). Catalysed by glutamate decarboxylase: SHJGH_5285.

Compounds on the reference map, across all species:
Pyruvate; Acetyl-CoA; L-Glutamate; 2-Oxoglutarate; Acetate; L-Alanine; Acetaldehyde; Sulfite; L-Cysteine; Acetyl phosphate; Taurine; L-Cysteate; Hypotaurine; Sulfoacetaldehyde; 3-Sulfino-L-alanine; Cysteamine; Taurocyamine; N-Phosphotaurocyamine; Taurocholate; 2-Hydroxyethanesulfonate; 5-L-Glutamyl-taurine; Aminoacetaldehyde; Sulfoacetate; Sulfoacetyl-CoA

Modules complete in this genome:
  Phosphate acetyltransferase-acetate kinase pathway, acetyl-CoA => acetate (M00579)

Related pathways:
  Cysteine and methionine metabolism; Cyanoamino acid metabolism; Glutathione metabolism; Pyruvate metabolism; Sulfur metabolism
